Regulon: Tp57577_TGAC_v2_gene35497 targets
Species: Trifolium pratense
Database: PlantRegMap
Method: promoter motif matches that lie in conserved elements or pass the FunTFBS conservation filter

Targets with a functional binding site (FunTFBS) (22):
Tp57577_TGAC_v2_gene13810, Tp57577_TGAC_v2_gene14213, Tp57577_TGAC_v2_gene14226, Tp57577_TGAC_v2_gene16307, Tp57577_TGAC_v2_gene16440, Tp57577_TGAC_v2_gene16767, Tp57577_TGAC_v2_gene21605, Tp57577_TGAC_v2_gene2202, Tp57577_TGAC_v2_gene23213, Tp57577_TGAC_v2_gene23468, Tp57577_TGAC_v2_gene2722, Tp57577_TGAC_v2_gene29136, Tp57577_TGAC_v2_gene29452, Tp57577_TGAC_v2_gene30108, Tp57577_TGAC_v2_gene31000, Tp57577_TGAC_v2_gene33528, Tp57577_TGAC_v2_gene37997, Tp57577_TGAC_v2_gene38040, Tp57577_TGAC_v2_gene38706, Tp57577_TGAC_v2_gene6253, Tp57577_TGAC_v2_gene6443, Tp57577_TGAC_v2_gene9447

Targets with a motif in a conserved element (43):
Tp57577_TGAC_v2_gene3620 Tp57577_TGAC_v2_gene38433 Tp57577_TGAC_v2_gene27195 Tp57577_TGAC_v2_gene1156 Tp57577_TGAC_v2_gene14225 Tp57577_TGAC_v2_gene12985 Tp57577_TGAC_v2_gene856 Tp57577_TGAC_v2_gene12928 Tp57577_TGAC_v2_gene24453 Tp57577_TGAC_v2_gene33956 Tp57577_TGAC_v2_gene4885 Tp57577_TGAC_v2_gene22516 Tp57577_TGAC_v2_gene37200 Tp57577_TGAC_v2_gene22514 Tp57577_TGAC_v2_gene16681 Tp57577_TGAC_v2_gene27680 Tp57577_TGAC_v2_gene10686 Tp57577_TGAC_v2_gene15401 Tp57577_TGAC_v2_gene35684 Tp57577_TGAC_v2_gene1413 Tp57577_TGAC_v2_gene11252 Tp57577_TGAC_v2_gene19432 Tp57577_TGAC_v2_gene13689 Tp57577_TGAC_v2_gene24756 Tp57577_TGAC_v2_gene20622
Tp57577_TGAC_v2_gene28056 Tp57577_TGAC_v2_gene27078 Tp57577_TGAC_v2_gene14312 Tp57577_TGAC_v2_gene34677 Tp57577_TGAC_v2_gene9534 Tp57577_TGAC_v2_gene37575 Tp57577_TGAC_v2_gene34627 Tp57577_TGAC_v2_gene24362 Tp57577_TGAC_v2_gene34330 Tp57577_TGAC_v2_gene30351 Tp57577_TGAC_v2_gene18073 Tp57577_TGAC_v2_gene19189 Tp57577_TGAC_v2_gene25015 Tp57577_TGAC_v2_gene22690 Tp57577_TGAC_v2_gene33904 Tp57577_TGAC_v2_gene35542 Tp57577_TGAC_v2_gene9540 Tp57577_TGAC_v2_gene25777
